A KEGG organism pathway
Organism: Candidatus Rickettsiella viridis (Prokaryotes > Bacteria > other Gammaproteobacteria > Rickettsiella)
Projected from a reference pathway through KEGG orthologs, so not all of it need apply to this organism.

[Genes]
* rpoB (RVIR1_11150): DNA-directed RNA polymerase subunit beta [K03043; EC 2.7.7.6]
* rpoC (RVIR1_11140): DNA-directed RNA polymerase subunit beta' [K03046; EC 2.7.7.6]
* rpoA (RVIR1_10820): DNA-directed RNA polymerase subunit alpha [K03040; EC 2.7.7.6]
* rpoZ (RVIR1_13570): DNA-directed RNA polymerase subunit omega [K03060; EC 2.7.7.6]

The pathway described above: RNA polymerase - Candidatus Rickettsiella viridis
KEGG pathway rvi03020
Class: Genetic Information Processing > Transcription
